N-acetylneuraminate degradation in Xaviernesmea oryzae

Class: Amino-sugar metabolism. Proteins placed by automatic annotation (unreviewed entries).

Sub-pathway: D-fructose 6-phosphate from N-acetylneuraminate
Step 3 of 5: N-acylglucosamine-6-phosphate 2-epimerase (EC 5.1.3.9); N-acylmannosamine kinase (EC 2.7.1.60). Genes: nanE (BJF93_22765, A0A1Q9ATT3)
  an N-acyl-D-glucosamine 6-phosphate = an N-acyl-D-mannosamine 6-phosphate [RHEA:23932]
  an N-acyl-D-mannosamine + ATP = an N-acyl-D-mannosamine 6-phosphate + ADP + H(+) [RHEA:23832]
